Organism: Actinacidiphila oryziradicis. Proteins placed by automatic annotation (unreviewed entries).

Sub-pathway: ppGpp from GTP
Step 1 of 2: GTP diphosphokinase (EC 2.7.6.5). Genes: FCI23_06610 (A0A4U0SV44)
  GTP + ATP = guanosine 3'-diphosphate 5'-triphosphate + AMP [RHEA:22088]

Pathway: ppGpp biosynthesis (purine metabolism) in Actinacidiphila oryziradicis.
